NAD(+) biosynthesis in Solemya pervernicosa gill symbiont

Class: Cofactor biosynthesis. Proteins placed by automatic annotation (unreviewed entries).

Sub-pathway: iminoaspartate from L-aspartate (oxidase route)
Step 1 of 1: L-aspartate oxidase (EC 1.4.3.16). Genes: BOW53_01390 (A0A1T2LAC2)
  L-aspartate + O2 = iminosuccinate + H2O2 [RHEA:25876]

Sub-pathway: quinolinate from iminoaspartate
Step 1 of 1: quinolinate synthase (EC 2.5.1.72). Genes: nadA (BOW53_09915, A0A1T2L418)
  iminosuccinate + dihydroxyacetone phosphate = quinolinate + phosphate + 2 H2O + H(+) [RHEA:25888]

Sub-pathway: nicotinate D-ribonucleotide from quinolinate
Step 1 of 1: nicotinate-nucleotide diphosphorylase (carboxylating) (EC 2.4.2.19). Genes: BOW53_04150 (A0A1T2L887)
  nicotinate beta-D-ribonucleotide + CO2 + diphosphate = quinolinate + 5-phospho-alpha-D-ribose 1-diphosphate + 2 H(+) [RHEA:12733]

Sub-pathway: deamido-NAD(+) from nicotinate D-ribonucleotide
Step 1 of 1: nicotinate-nucleotide adenylyltransferase (EC 2.7.7.18). Genes: nadD (BOW53_06065, A0A1T2L710)
  nicotinate beta-D-ribonucleotide + ATP + H(+) = deamido-NAD(+) + diphosphate [RHEA:22860]

Sub-pathway: NAD(+) from deamido-NAD(+) (L-Gln route)
Step 1 of 1: NAD(+) synthase (glutamine-hydrolyzing) (EC 6.3.5.1). Genes: nadE (BOW53_07385, A0A1T2L5Z1)
  deamido-NAD(+) + L-glutamine + ATP + H2O = L-glutamate + AMP + diphosphate + NAD(+) + H(+) [RHEA:24384]
